Organism: Antarctobacter aquimaris. Proteins placed by automatic annotation (unreviewed entries).

Sub-pathway: dTMP from thymine
Step 1 of 2: thymidine phosphorylase (EC 2.4.2.4); pyrimidine-nucleoside phosphorylase (EC 2.4.2.2). Genes: deoA (MAA8898_01371, A0A238K7N2)
  thymidine + phosphate = 2-deoxy-alpha-D-ribose 1-phosphate + thymine [RHEA:16037]

Pathway: dTMP biosynthesis via salvage pathway (pyrimidine metabolism) in Antarctobacter aquimaris.
